MapMan bin: Carbohydrate metabolism > nucleotide sugar biosynthesis > UDP-N-acetylglucosamine biosynthesis > de novo biosynthesis > N-acetylglucosamine-phosphate mutase
Species: Coffea canephora
Database: MapMan bin assignment (PLAZA 5.0)
Identifier: 3.13.9.1.3
Parent bin: Carbohydrate metabolism > nucleotide sugar biosynthesis > UDP-N-acetylglucosamine biosynthesis > de novo biosynthesis

Genes assigned to this bin (1):
- Cc05_g03300
